# 10 > 4 > 2 > 4 > 2

Organism: Solanum tuberosum
Source: MapMan bin assignment (Mercator4 v7, UniTato)

Genes assigned to this bin (6):
- Soltu.DM.05G008810
- Soltu.DM.08G029870
- Soltu.DM.06G029490
- Soltu.DM.09G001760
- Soltu.DM.11G022330
- Soltu.DM.09G021110

Identifier: 10.4.2.4.2
Parent bin: 10 > 4 > 2 > 4
